MapMan bin: Vesicle trafficking > post-Golgi trafficking > vesicle tethering > RAB-GTPase activities > C-class RAB GTPase
Species: Amborella trichopoda
Database: MapMan bin assignment (PLAZA 5.0)
Identifier: 22.3.4.1.3
Parent bin: Vesicle trafficking > post-Golgi trafficking > vesicle tethering > RAB-GTPase activities

Genes assigned to this bin (2):
- ATR0043G052
- ATR0584G154
